Protein translocation > nucleus > nucleocytoplasmic transport > nuclear transport receptor activities > export karyopherin (XPO2)
Zea mays, MapMan bin assignment (MapMan store resource 537)

Identifier: 23.5.2.1.8
Parent bin: Protein translocation > nucleus > nucleocytoplasmic transport > nuclear transport receptor activities

Genes assigned to this bin (2):
- LOC103625943 (exportin-2)
- LOC103643902 (exportin-2)
